Organism: Homo sapiens
Evidence: text mining, prediction, high-throughput screens or automatic expansion of pathway diagrams; not curated as such by hand

Text-mined or predicted regulation:
1. ESR1 (Estrogen receptor) induces transcription of [this gene product] [ExTRI, JASPAR, PAZAR, DoRothEA confidence C; PMID 17174935]
2. NR3C2 (Mineralocorticoid receptor) represses transcription of [this gene product] [GEREDB; PMID 19564549]
3. Transcription factors without a cited paper, each regulates transcription of [this gene product]: BHLHE22, E2F7, ESR2, MBD2, MYCN, SNAI2, TP63 [ReMap, DoRothEA confidence D]; CEBPA, CTCF, EGR1, FOXA1, HNF4A, MITF, TFAP2C [PAZAR, DoRothEA confidence D]; TP53 [PAZAR, ReMap, DoRothEA confidence B]; ZNF263 [HOCOMOCO, JASPAR, PAZAR, DoRothEA confidence C]

Target: GAS6
Identifier: Q14393
Protein name: Growth arrest-specific protein 6